Organism: Eucalyptus grandis
Source: MapMan bin assignment (PLAZA 5.0)

Protein factor (5):
- Eucgr.C00791
- Eucgr.B03523
- LOC104422973 (protein DEEPER ROOTING 1)
- LOC104417743 (protein LAZY 1)
- LOC104419127 (protein LAZY 1)

Regulatory protein factor (1):
- LOC104449612 (PH, RCC1 and FYVE domains-containing protein 1)

Transcription factor (1):
LOC104418440

Transcription factor (1):
LOC104425152

Ubiquitin protein ligase (3):
LOC104418393, LOC104448054, LOC104449205

Protein factor (3):
LOC104433265, LOC104433565, LOC104453779

MapMan bin: External stimuli response > gravity > sensing and signalling
Identifier: 26.3.1
Parent bin: External stimuli response > gravity
Child terms with annotated genes: External stimuli response > gravity > sensing and signalling > signalling protein factor (LAZY) (5); External stimuli response > gravity > sensing and signalling > regulatory protein factor (RLD) (1); External stimuli response > gravity > sensing and signalling > transcription factor (SHR) (1); External stimuli response > gravity > sensing and signalling > transcription factor (SCR) (1); External stimuli response > gravity > sensing and signalling > ubiquitin protein ligase (WAV3) (3); External stimuli response > gravity > sensing and signalling > signalling protein factor (ARG1) (3)
